Phosphatidylethanolamine biosynthesis in Pomacea canaliculata

Class: Phospholipid metabolism. Proteins placed by automatic annotation (unreviewed entries).

Other members. Genes: C0Q70_06679 (A0A2T7PCY2), C0Q70_02040 (A0A2T7Q192)
